Succinyl-CoA degradation in Colletotrichum trifolii

Class: Ketone metabolism. Proteins placed by automatic annotation (unreviewed entries).

Sub-pathway: acetoacetyl-CoA from succinyl-CoA
Step 1 of 1: 3-oxoacid CoA-transferase (EC 2.8.3.5). Genes: CTRI78_v010818 (A0A4R8QI32), CTRI78_v003815 (A0A4R8RIC5)
  a 3-oxo acid + succinyl-CoA = a 3-oxoacyl-CoA + succinate [RHEA:24564]
